Base excision repair - Janibacter indicus
KEGG pathway jte03410
Organism: Janibacter indicus (Prokaryotes > Bacteria > Actinomycetota > Janibacter)
The steps and any description are KEGG's general ones. This genome's genes are matched to them by orthology.
Class: Genetic Information Processing > Replication and repair

Base excision repair (BER) is the predominant DNA damage repair pathway for the processing of small base lesions, derived from oxidation and alkylation damages. BER is normally defined as DNA repair initiated by lesion-specific DNA glycosylases and completed by either of the two sub-pathways: short-patch BER where only one nucleotide is replaced and long-patch BER where 2-13 nucleotides are replaced. Each sub-pathway of BER relies on the formation of protein complexes that assemble at the site of the DNA lesion and facilitate repair in a coordinated fashion. This process of complex formation appears to provide an increase in specificity and efficiency to the BER pathway, thereby facilitating the maintenance of genome integrity by preventing the accumulation of highly toxic repair intermediates.

Genes:
ASJ30_13150: endonuclease III [K10773; EC 3.2.2.-, 4.2.99.18]
ASJ30_01785: uracil-DNA glycosylase [K03648; EC 3.2.2.27]
ASJ30_12570: adenine glycosylase [K03575; EC 3.2.2.31]
ASJ30_08965: DNA-3-methyladenine glycosidase [K03652; EC 3.2.2.21]
ASJ30_00770: DNA lyase [K10563; EC 3.2.2.23, 4.2.99.18]
ASJ30_04870: 5-hydroxymethyluracil DNA glycosylase [K10563; EC 3.2.2.23, 4.2.99.18]
ASJ30_10085: DNA glycosylase [K05522; EC 3.2.2.-, 4.2.99.18]
ASJ30_12635: DNA glycosylase [K05522; EC 3.2.2.-, 4.2.99.18]
ASJ30_07100: 3-methyladenine DNA glycosylase [K01246; EC 3.2.2.20]
ASJ30_14595: DNA glycosylase [K03649; EC 3.2.2.28]
ASJ30_11830: uracil-DNA glycosylase [K21929; EC 3.2.2.27]
ASJ30_00800: exodeoxyribonuclease III [K01142; EC 3.1.11.2]
ASJ30_14350: exodeoxyribonuclease III [K01142; EC 3.1.11.2]
ASJ30_08515: DNA polymerase I [K02335; EC 2.7.7.7]
ASJ30_04520: aromatic ring-opening dioxygenase LigA [K01972; EC 6.5.1.2]
